Organism: Selaginella moellendorffii
Source: MapMan bin assignment (PLAZA 5.0)

Genes assigned to this bin (3):
- SMO347G0607
- SMO195G0012
- SMO116G0141

MapMan bin: RNA processing > pre-mRNA splicing > spliceosome assembly and disassembly > RNA helicase activities > RNA helicase (Brr2)
Identifier: 16.2.7.1.4
Parent bin: RNA processing > pre-mRNA splicing > spliceosome assembly and disassembly > RNA helicase activities
